Organism: Ascobolus immersus RN42. Proteins placed by automatic annotation (unreviewed entries).

Member: trehalose-phosphatase (EC 3.1.3.12). Genes: BJ508DRAFT_313921 (A0A3N4HGT5)
  alpha,alpha-trehalose 6-phosphate + H2O = alpha,alpha-trehalose + phosphate [RHEA:23420]

Pathway: trehalose biosynthesis (glycan biosynthesis) in Ascobolus immersus RN42.
